A KEGG organism pathway
Organism: Polynucleobacter sp. SHI2 (Prokaryotes > Bacteria > Betaproteobacteria > Polynucleobacter)
The steps and any description are KEGG's general ones. This genome's genes are matched to them by orthology.

[Reaction sequence 1 (genes listed for only part of it)]
Step 1: Acetyl-CoA => Pyruvate. Reaction R01196 or R10866. No gene is listed for this step.
Step 2: Pyruvate => Phosphoenolpyruvate. ATP + Pyruvate + H2O <=> AMP + Phosphoenolpyruvate + Orthophosphate (R00199, EC 2.7.9.2). Catalysed by pyruvate, water dikinase: ppsA (PSHI2_12360).
Step 3: Phosphoenolpyruvate => Oxaloacetate. Reaction R00345. No gene is listed for this step.
Step 4: Oxaloacetate => (S)-Malate. (S)-Malate + NAD+ <=> Oxaloacetate + NADH + H+ (R00342, EC 1.1.1.37). Catalysed by malate dehydrogenase: mdH (PSHI2_12910).
Step 5: (S)-Malate <=> Fumarate. (S)-Malate <=> Fumarate + H2O (R01082, EC 4.2.1.2). Catalysed by fumarate hydratase, class I: PSHI2_14060.
Step 6: Fumarate <=> Succinate. Quinone + Succinate <=> Hydroquinone + Fumarate (R02164, EC 1.3.5.1). Catalysed by succinate dehydrogenase flavoprotein subunit: sdhA (PSHI2_12870); succinate dehydrogenase iron-sulfur subunit: sdhB (PSHI2_12860); succinate dehydrogenase cytochrome b subunit: sdhC (PSHI2_12890); succinate dehydrogenase membrane anchor subunit: sdhD (PSHI2_12880).
Step 7: Succinate => Succinyl-CoA. ATP + Succinate + CoA <=> ADP + Orthophosphate + Succinyl-CoA (R00405, EC 6.2.1.5). Catalysed by succinyl-CoA synthetase alpha subunit: sucD (PSHI2_21060); succinyl-CoA synthetase beta subunit: sucC (PSHI2_21070).
Step 8: Succinyl-CoA => 2-Oxoglutarate. Reaction R01197. No gene is listed for this step.
Step 9: 2-Oxoglutarate => Isocitrate. Isocitrate + NADP+ <=> 2-Oxoglutarate + CO2 + NADPH + H+ (R00267, EC 1.1.1.42). Catalysed by isocitrate dehydrogenase: icd (PSHI2_20150).
Step 10: Isocitrate => cis-Aconitate. Isocitrate <=> cis-Aconitate + H2O (R01900, EC 4.2.1.3). Catalysed by aconitate hydratase 2 / 2-methylisocitrate dehydratase: acnB (PSHI2_10410).
Step 11: cis-Aconitate => Citrate. Citrate <=> cis-Aconitate + H2O (R01325, EC 4.2.1.3). Catalysed by aconitate hydratase 2 / 2-methylisocitrate dehydratase: acnB.
Step 12: Citrate => (3S)-Citryl-CoA. Reaction R01322. No gene is listed for this step.
Step 13: (3S)-Citryl-CoA => Oxaloacetate + Acetyl-CoA. Reaction R00354. No gene is listed for this step.

[Further reactions]
* Acetyl-CoA => Malonyl-CoA. ATP + Acetyl-CoA + HCO3- <=> ADP + Orthophosphate + Malonyl-CoA (R00742, EC 6.4.1.2). Catalysed by acetyl-CoA carboxylase, biotin carboxylase subunit: accC (PSHI2_02240); acetyl-CoA carboxylase carboxyl transferase subunit alpha: accA (PSHI2_16050); acetyl-CoA carboxylase carboxyl transferase subunit beta: accD (PSHI2_12730); acetyl-CoA carboxylase biotin carboxyl carrier protein: accB (PSHI2_02250).
* (R)-Methylmalonyl-CoA <=> Succinyl-CoA (R00833, EC 5.4.99.2). Catalysed by methylmalonyl-CoA mutase: PSHI2_11480.
* 3-Methylfumaryl-CoA => (3S)-Citramalyl-CoA. 3-Methylfumaryl-CoA + H2O <=> (3S)-Citramalyl-CoA (R09282, EC 4.2.1.153). Catalysed by 3-methylfumaryl-CoA hydratase: PSHI2_04160.
* Acetoacetyl-CoA => Acetyl-CoA. 2 Acetyl-CoA <=> CoA + Acetoacetyl-CoA (R00238, EC 2.3.1.9). Catalysed by acetyl-CoA C-acetyltransferase: PSHI2_11670.
* Formate + Tetrahydrofolate => 10-Formyltetrahydrofolate. Tetrahydrofolate + Formate + ATP <=> ADP + Orthophosphate + 10-Formyltetrahydrofolate (R00943, EC 6.3.4.3). Catalysed by formate--tetrahydrofolate ligase: fhs (PSHI2_11360).
* 10-Formyltetrahydrofolate => 5,10-Methenyltetrahydrofolate. 5,10-Methenyltetrahydrofolate + H2O <=> 10-Formyltetrahydrofolate + H+ (R01655, EC 3.5.4.9). Catalysed by methylenetetrahydrofolate dehydrogenase (NADP+) / methenyltetrahydrofolate cyclohydrolase: folD (PSHI2_10190).
* 5,10-Methenyltetrahydrofolate => 5,10-Methylenetetrahydrofolate. 5,10-Methylenetetrahydrofolate + NADP+ <=> 5,10-Methenyltetrahydrofolate + NADPH (R01220, EC 1.5.1.5). Catalysed by methylenetetrahydrofolate dehydrogenase (NADP+) / methenyltetrahydrofolate cyclohydrolase: folD.
* 5,10-Methylenetetrahydrofolate => 5-Methyltetrahydrofolate. 5-Methyltetrahydrofolate + NAD+ <=> 5,10-Methylenetetrahydrofolate + NADH + H+ (R07168, EC 1.5.1.54). Catalysed by methylenetetrahydrofolate reductase (NADH): metF (PSHI2_22950).
* Acetyl phosphate <=> Acetate. ATP + Acetate <=> ADP + Acetyl phosphate (R00315, EC 2.7.2.1). Catalysed by acetate kinase: ackA (PSHI2_16610).
* Acetate => Acetyl-CoA. ATP + Acetate + CoA <=> AMP + Diphosphate + Acetyl-CoA (R00235, EC 6.2.1.1). Catalysed by acetyl-CoA synthetase: acsA (PSHI2_14050).

The pathway described above: Carbon fixation pathways in prokaryotes - Polynucleobacter sp. SHI2
KEGG pathway poly00720
Class: Metabolism > Energy metabolism
